Enterobactin biosynthesis in Pseudomonas vranovensis

Class: Siderophore biosynthesis. Proteins placed by automatic annotation (unreviewed entries).

Member. Genes: BHU25_19360 (A0A423D470)
  apo-[peptidyl-carrier protein] + CoA = holo-[peptidyl-carrier protein] + adenosine 3',5'-bisphosphate + H(+) [RHEA:46228]
  apo-[aryl-carrier protein] + CoA = holo-[aryl-carrier protein] + adenosine 3',5'-bisphosphate + H(+) [RHEA:48404]
